A KEGG organism pathway
Organism: Tachyglossus aculeatus (Australian echidna) (Eukaryotes > Animals > Mammals > Monotremata)
Derived from the reference map by orthology, which does not show that the pathway is active here.
Only part of this genome's gene assignments is listed here.

Genes:
- CFTR (119932854): cystic fibrosis transmembrane conductance regulator [K05031; EC 5.6.1.6]
- ABCC8 (119943379): ATP-binding cassette subfamily C (CFTR/MRP) member 8 [K05032]
- ABCC9 (119944626): ATP-binding cassette subfamily C (CFTR/MRP) member 9 [K05033]
- ABCA1 (119947850): ATP-binding cassette, subfamily A (ABC1), member 1 [K05641]
- ABCA2 (119946421): ATP-binding cassette, subfamily A (ABC1), member 2 [K05642]
- ABCA3 (119941758): ATP-binding cassette, subfamily A (ABC1), member 3 [K05643]
- ABCA4 (119926727): ATP-binding cassette, subfamily A (ABC1), member 4 [K05644]
- ABCA7 (119950246): ATP-binding cassette, subfamily A (ABC1), member 7 [K05645]
- ABCA12 (119930479): ATP-binding cassette, subfamily A (ABC1), member 12 [K05646]
- ABCA13 (119940012): ATP binding cassette, subfamily A (ABC1), member 13 [K05647]
- ABCA5 (119937548): ATP-binding cassette, subfamily A (ABC1), member 5 [K05648]
- 119937489: ATP-binding cassette, subfamily A (ABC1), member 9 [K05651]
- TAP1 (119922275): ATP-binding cassette, subfamily B (MDR/TAP), member 2 [K05653; EC 7.4.2.14]
- TAP2 (119922257): ATP-binding cassette, subfamily B (MDR/TAP), member 3 [K05654; EC 7.4.2.14]
- ABCB8 (119936213): ATP-binding cassette, subfamily B (MDR/TAP), member 8 [K05655]
- ABCB10 (119940970): ATP-binding cassette, subfamily B (MDR/TAP), member 10 [K05657]
- ABCB1 (119936114): ATP-binding cassette, subfamily B (MDR/TAP), member 1 [K05658; EC 7.6.2.2]
- ABCB6 (119924826): ATP-binding cassette, subfamily B (MDR/TAP), member 6 [K05661]
- ABCB7 (119929526): ATP-binding cassette, subfamily B (MDR/TAP), member 7 [K05662]
- ABCB11 (119932410): ATP-binding cassette, subfamily B (MDR/TAP), member 11 [K05664]
- ABCC1 (119942020): ATP-binding cassette, subfamily C (CFTR/MRP), member 1 [K05665; EC 7.6.2.3]
- ABCC2 (119925570): ATP-binding cassette, subfamily C (CFTR/MRP), member 2 [K05666]
- ABCC3 (119937737): ATP-binding cassette, subfamily C (CFTR/MRP), member 3 [K05667]
- ABCC5 (119925952): ATP-binding cassette, subfamily C (CFTR/MRP), member 5 [K05668]
- ABCC6 (119942211): ATP-binding cassette, subfamily C (CFTR/MRP), member 6 [K05669]
- 119945137: ATP-binding cassette, subfamily C (CFTR/MRP), member 13 [K05670]
- 119934805: ATP-binding cassette, subfamily C (CFTR/MRP), member 11 [K05671]
- ABCC12 (119934398): ATP-binding cassette, subfamily C (CFTR/MRP), member 12 [K05672]
- ABCC4 (119939321): ATP-binding cassette, subfamily C (CFTR/MRP), member 4 [K05673]
- ABCC10 (119941001): ATP-binding cassette, subfamily C (CFTR/MRP), member 10 [K05674]
- ABCD1 (119929631): ATP-binding cassette, subfamily D (ALD), member 1 [K05675; EC 7.6.2.4]
- ABCD2 (119948904): ATP-binding cassette, subfamily D (ALD), member 2 [K05676; EC 7.6.2.4]
- ABCD3 (119926771): ATP-binding cassette, subfamily D (ALD), member 3 [K05677; EC 7.6.2.4]
- ABCD4 (119944604): ATP-binding cassette, subfamily D (ALD), member 4 [K05678; EC 7.6.2.8]
- ABCG1 (119939977): ATP-binding cassette, subfamily G (WHITE), member 1 [K05679]
- ABCG4 (119934613): ATP-binding cassette, subfamily G (WHITE), member 4 [K05680]
- 119938305: ATP-binding cassette, subfamily G (WHITE), member 2 [K05681]
- ABCG2 (119947601): ATP-binding cassette, subfamily G (WHITE), member 2 [K05681]
- ABCG5 (119932409): ATP-binding cassette, subfamily G (WHITE), member 5 (sterolin 1) [K05683]
- ABCG8 (119932333): ATP-binding cassette, subfamily G (WHITE), member 8 (sterolin 2) [K05684]
- DEFB1 (119919698): beta-defensin 1 [K23125]

The pathway described above: ABC transporters - Tachyglossus aculeatus (Australian echidna)
KEGG pathway tacu02010
Class: Environmental Information Processing > Membrane transport
